One subsystem of EMBL GEMs Promicromonospora sukumoe 327MFSha3 1, a genome-scale metabolic model of Promicromonospora sukumoe 327MFSha3 1: 5 reactions and 7 genes.
The model file names no subsystems; reactions are grouped by the subsystem or pathway that their identifiers have in BiGG, VMH, KEGG or MetaCyc, so a group may be only a fragment of its pathway.

- L-Glutamine + H2O => L-Glutamate + Ammonium in the cytosol. Glutaminase (EC 6.3.5.5), encoded by WP_020014138.1 or WP_020014624.1.
- L-Glutamate + H+ => 4-Aminobutanoate + CO2 in the cytosol. Glutamate Decarboxylase (EC 4.1.1.15), encoded by WP_020014247.1 or WP_020015366.1.
- L-Glutamate + H2O + NAD+ => 2-Oxoglutarate + H+ + NADH + Ammonium in the cytosol. Glutamate dehydrogenase  NAD (EC 1.4.1.4), encoded by WP_020016996.1.
- L-Glutamate + H2O + NADP+ <=> 2-Oxoglutarate + H+ + NADPH + Ammonium in the cytosol. Glutamate dehydrogenase (NADP) (EC 1.4.1.4), encoded by WP_020016996.1.
- 2-Oxoglutarate + L-Glutamine + H+ + NADPH => 2 L-Glutamate + NADP+ in the cytosol. Glutamate synthase (NADPH) (EC 1.4.1.13), encoded by WP_020014746.1 and WP_026365578.1.

Subsystem: Glutamate metabolism